Organism: Arabidopsis thaliana
Source: MapMan bin assignment (MapMan store resource 532)

Genes assigned to this bin (2):
- AT3G60245 (Zinc-binding ribosomal protein family protein)
- AT3G10950 (Zinc-binding ribosomal protein family protein)

MapMan bin: Protein biosynthesis > ribosome biogenesis > large ribosomal subunit (LSU) > LSU proteome > component eL43
Identifier: 17.1.2.1.45
Parent bin: Protein biosynthesis > ribosome biogenesis > large ribosomal subunit (LSU) > LSU proteome
